Glycolysis in Granulicatella elegans ATCC 700633

Class: Carbohydrate degradation. Proteins placed by automatic annotation (unreviewed entries).

Sub-pathway: D-glyceraldehyde 3-phosphate and glycerone phosphate from D-glucose
Step 2 of 4: glucose-6-phosphate isomerase (EC 5.3.1.9). Genes: pgi (HMPREF0446_00064, D0BJC9)
  alpha-D-glucose 6-phosphate = beta-D-fructose 6-phosphate [RHEA:11816]
Step 3 of 4: 6-phosphofructokinase (EC 2.7.1.11). Genes: pfkA (HMPREF0446_00589, D0BKV4)
  beta-D-fructose 6-phosphate + ATP = beta-D-fructose 1,6-bisphosphate + ADP + H(+) [RHEA:16109]

Sub-pathway: D-glyceraldehyde 3-phosphate from glycerone phosphate
Step 1 of 1: triose-phosphate isomerase (EC 5.3.1.1). Genes: tpiA (HMPREF0446_01680, D0BNZ5)
  D-glyceraldehyde 3-phosphate = dihydroxyacetone phosphate [RHEA:18585]

Sub-pathway: pyruvate from D-glyceraldehyde 3-phosphate
Step 2 of 5: phosphoglycerate kinase (EC 2.7.2.3). Genes: pgk (HMPREF0446_01679, D0BNZ4)
  (2R)-3-phosphoglycerate + ATP = (2R)-3-phospho-glyceroyl phosphate + ADP [RHEA:14801]
Step 3 of 5: phosphoglycerate mutase (2,3-diphosphoglycerate-dependent) (EC 5.4.2.11); phosphoglycerate mutase (2,3-diphosphoglycerate-independent) (EC 5.4.2.12). Genes: gpmA (HMPREF0446_01670, D0BNY5), gpmI (HMPREF0446_01681, D0BNZ6)
  (2R)-2-phosphoglycerate = (2R)-3-phosphoglycerate [RHEA:15901]
Step 4 of 5: phosphopyruvate hydratase (EC 4.2.1.11). Genes: eno (HMPREF0446_01682, D0BNZ7)
  (2R)-2-phosphoglycerate = phosphoenolpyruvate + H2O [RHEA:10164]
Step 5 of 5: pyruvate kinase (EC 2.7.1.40). Genes: HMPREF0446_00588 (D0BKV3)
  pyruvate + ATP = phosphoenolpyruvate + ADP + H(+) [RHEA:18157]
